Pathway: Neuroactive ligand signaling - Malania oleifera
KEGG pathway mof04082
Organism: Malania oleifera (Eukaryotes > Plants > Eudicots > Ximeniaceae)
Projected from a reference pathway through KEGG orthologs, so not all of it need apply to this organism.
Class: Environmental Information Processing > Signaling molecules and interaction

Neuroactive ligand signaling is a process where receptors and ligands on the cell membrane initiate intracellular signaling pathways. It plays a crucial role in the development of various brain disorders.

Interactions and regulation (reference wiring, genes placed by orthology)
* 4-Aminobutanoate is linked to 131143496 [SLC32A] group (131143496 [SLC32A], 131143840 [SLC32A], 131144629 [SLC32A], 131145841 [SLC32A], 131145860 [SLC32A], 131145863 [SLC32A], 131145867 [SLC32A], 131145868 [SLC32A], 131150430 [SLC32A], 131165407 [SLC32A]) (relation type not given).
* Glycine is linked to 131143496 [SLC32A] group (relation type not given).

Genes
* 131156228: guanine nucleotide-binding protein subunit beta-2 [K04536]
* 131143496: amino acid transporter AVT1A isoform X1 [K15015]
* 131143840: amino acid transporter AVT1I-like [K15015]
* 131144629: amino acid transporter AVT1I-like [K15015]
* 131145841: amino acid transporter AVT1I-like [K15015]
* 131145860: amino acid transporter AVT1I-like [K15015]
* 131145863: amino acid transporter AVT1I-like [K15015]
* 131145867: amino acid transporter AVT1I-like [K15015]
* 131145868: amino acid transporter AVT1I-like [K15015]
* 131150430: amino acid transporter AVT1I isoform X1 [K15015]
* 131165407: amino acid transporter AVT1C-like isoform X1 [K15015]
